A KEGG organism pathway
Organism: Flavihumibacter rivuli (Prokaryotes > Bacteria > Bacteroidota > Flavihumibacter)
The steps and any description are KEGG's general ones. This genome's genes are matched to them by orthology.
Only part of this genome's gene assignments is listed here.

[Genes]
* ligA (KJS94_11630): DNA ligase (NAD+) [K01972; EC 6.5.1.2]
* polA (KJS94_13135): DNA polymerase I [K02335; EC 2.7.7.7]
* uvrA (KJS94_00090): excinuclease ABC subunit A [K03701]
* uvrA (KJS94_18115): excinuclease ABC subunit A [K03701]
* uvrB (KJS94_13120): excinuclease ABC subunit B [K03702]
* uvrC (KJS94_16835): excinuclease ABC subunit C [K03703]
* mfd (KJS94_10070): transcription-repair coupling factor (superfamily II helicase) [K03723; EC 5.6.2.4]

Name of this pathway: Nucleotide excision repair - Flavihumibacter rivuli
KEGG pathway flv03420
Class: Genetic Information Processing > Replication and repair
